L-threonine degradation via oxydo-reductase pathway in Nostocoides australiense Ben110

Class: Amino-acid degradation. Proteins placed by automatic annotation (unreviewed entries).

Sub-pathway: glycine from L-threonine
Step 2 of 2: glycine C-acetyltransferase (EC 2.3.1.29). Genes: kbl (BN11_4860006, W6JZ21)
  glycine + acetyl-CoA = (2S)-2-amino-3-oxobutanoate + CoA [RHEA:20736]
